A KEGG organism pathway
Organism: Polynucleobacter sp. SHI2 (Prokaryotes > Bacteria > Betaproteobacteria > Polynucleobacter)
Genes are placed on KEGG's reference pathway by orthology. The organism may not use every step.

Reactions:
  Hydrogen selenide => Selenophosphoric acid. ATP + Hydrogen selenide + H2O <=> AMP + Selenophosphoric acid + Orthophosphate (R03595, EC 2.7.9.3). Catalysed by selenide, water dikinase: selD (PSHI2_18100).
  Selenate => Adenylyl selenate. ATP + Selenate <=> Diphosphate + Adenylyl selenate (R04929, EC 2.7.7.4). Catalysed by sulfate adenylyltransferase subunit 1: cysN (PSHI2_05530); sulfate adenylyltransferase subunit 2: PSHI2_05520.
  L-Selenocystathionine => Selenohomocysteine. L-Selenocystathionine + H2O <=> Selenohomocysteine + Ammonia + Pyruvate (R04941, EC 4.4.1.13). Catalysed by cysteine-S-conjugate beta-lyase: PSHI2_16660.
  Selenohomocysteine => L-Selenomethionine. Selenohomocysteine + 5-Methyltetrahydropteroyltri-L-glutamate <=> L-Selenomethionine + Tetrahydropteroyltri-L-glutamate (R09365, EC 2.1.1.13). Catalysed by 5-methyltetrahydrofolate--homocysteine methyltransferase: metH1 (PSHI2_22760), metH2 (PSHI2_22770).
  L-Selenomethionine => Selenomethionyl-tRNA(Met). ATP + L-Selenomethionine + tRNA(Met) <=> AMP + Diphosphate + Selenomethionyl-tRNA(Met) (R04773, EC 6.1.1.10). Catalysed by methionyl-tRNA synthetase: metG (PSHI2_05740).
  Selenite => Hydrogen selenide. Hydrogen selenide + 3 NADP+ + 3 H2O <=> Selenite + 3 NADPH + 5 H+ (R03596, EC 1.8.1.9). Catalysed by thioredoxin reductase (NADPH): PSHI2_14610, trxB (PSHI2_17340).
  Methylselenic acid => Methaneselenol. 2 NADPH + 2 H+ + Methylselenic acid <=> 2 NADP+ + 2 H2O + Methaneselenol (R09372, EC 1.8.1.9). Catalysed by thioredoxin reductase (NADPH): PSHI2_14610, trxB.

This pathway is Selenocompound metabolism - Polynucleobacter sp. SHI2.
KEGG pathway poly00450
Class: Metabolism > Metabolism of other amino acids
